Tyrosine, Tryptophan, and Phenylalanine Metabolism in Alicyclobacillus pomorum DSM 14955
Subsystem of EMBL GEMs Alicyclobacillus pomorum DSM 14955, a genome-scale metabolic model of Alicyclobacillus pomorum DSM 14955. It holds 20 reactions and 26 genes.
The model file names no subsystems; reactions are grouped by the subsystem or pathway that their identifiers have in BiGG, VMH, KEGG or MetaCyc, so a group may be only a fragment of its pathway.

1. 3-deoxy-D-arabino-heptulosonate 7-phosphate synthetase (DDPA), EC 2.5.1.54
   D-Erythrose 4-phosphate + H2O + Phosphoenolpyruvate → 2-Dehydro-3-deoxy-D-arabino-heptonate 7-phosphate + Phosphate  (cytosol)
   Genes: WP_026965785.1 or WP_051375544.1 or WP_084453619.1

2. 3-dehydroquinate synthase (DHQS), EC 4.2.3.4
   2-Dehydro-3-deoxy-D-arabino-heptonate 7-phosphate → 3-Dehydroquinate + Phosphate  (cytosol)
   Genes: WP_035466858.1

3. 3-dehydroquinate dehydratase, irreversible (DHQTi), EC 4.2.1.10
   3-Dehydroquinate → 3-Dehydroshikimate + H2O  (cytosol)
   Genes: WP_084453476.1

4. Shikimate dehydrogenase (SHK3Dr), EC 1.1.1.282
   3-Dehydroshikimate + H+ + NADPH ⇌ NADP+ + Shikimate  (cytosol)
   Genes: WP_084453616.1

5. Shikimate kinase (SHKK), EC 2.7.1.71
   ATP + Shikimate → ADP + H+ + Shikimate 5-phosphate  (cytosol)
   Genes: WP_084453474.1

6. 3-phosphoshikimate 1-carboxyvinyltransferase (PSCVT), EC 2.5.1.19
   Phosphoenolpyruvate + Shikimate 5-phosphate ⇌ 5-O-(1-Carboxyvinyl)-3-phosphoshikimate + Phosphate  (cytosol)
   Genes: WP_051375542.1

7. Chorismate synthase (CHORS), EC 4.2.3.5
   5-O-(1-Carboxyvinyl)-3-phosphoshikimate → Chorismate + Phosphate  (cytosol)
   Genes: WP_026965026.1

8. Anthranilate synthase (ANS), EC 4.1.3.27
   Chorismate + L-Glutamine → Anthranilate + L-Glutamate + H+ + Pyruvate  (cytosol)
   Genes: WP_051375195.1 or WP_084453646.1 or (WP_026964049.1 and WP_051375195.1)

9. Anthranilate phosphoribosyltransferase (ANPRT), EC 2.4.2.18
   Anthranilate + 5-Phospho-alpha-D-ribose 1-diphosphate → Diphosphate + N-(5-Phospho-D-ribosyl)anthranilate  (cytosol)
   Genes: WP_035466855.1

10. Phosphoribosylanthranilate isomerase (irreversible) (PRAIi), EC 5.3.1.24
   N-(5-Phospho-D-ribosyl)anthranilate → 1-(2-Carboxyphenylamino)-1-deoxy-D-ribulose 5-phosphate  (cytosol)
   Genes: WP_035466851.1

11. Indole-3-glycerol-phosphate synthase (IGPS), EC 4.1.1.48
   1-(2-Carboxyphenylamino)-1-deoxy-D-ribulose 5-phosphate + H+ → C'-(3-Indolyl)-glycerol 3-phosphate + CO2 + H2O  (cytosol)
   Genes: WP_026965022.1

12. Tryptophan synthase (indoleglycerol phosphate) (TRPS1), EC 4.2.1.20
   C'-(3-Indolyl)-glycerol 3-phosphate + L-Serine → Glyceraldehyde 3-phosphate + H2O + L-Tryptophan  (cytosol)
   Genes: WP_026965020.1 and WP_051375545.1

13. Tryptophan synthase (indoleglycerol phosphate) (TRPS3), EC 4.2.1.20
   C'-(3-Indolyl)-glycerol 3-phosphate → Glyceraldehyde 3-phosphate + Indole  (cytosol)
   Genes: WP_051375545.1

14. Tryptophan synthase (indole) (TRPS2), EC 4.2.1.20
   Indole + L-Serine → H2O + L-Tryptophan  (cytosol)
   Genes: WP_026965020.1

15. Phenylalanine transaminase (PHETA1), EC 2.6.1.9
   2-Oxoglutarate + L-Phenylalanine ⇌ L-Glutamate + Phenylpyruvate  (cytosol)
   Genes: WP_026963299.1 or WP_026963667.1 or WP_026964486.1 or WP_035466292.1 or WP_051375110.1

16. Tyrosine transaminase (TYRTA), EC 2.6.1.1, 2.6.1.5, 2.6.1.57
   2-Oxoglutarate + L-Tyrosine ⇌ 3-(4-Hydroxyphenyl)pyruvate + L-Glutamate  (cytosol)
   Genes: WP_026963299.1 or WP_026963667.1 or WP_035466292.1 or WP_051375110.1

17. Indolepyruvate ferredoxin oxidoreductase (hydroxyphenylpyvurate) (IOR3b)
   3-(4-Hydroxyphenyl)pyruvate + CoA + Ferredoxin (oxidized form 4:2) ⇌ CO2 + H+ + 4 Hydroxyphenylacetyl CoA C29H42N7O18P3S + Ferredoxin (reduced form 4:2)  (cytosol)

18. Chorismate mutase (CHORM), EC 5.4.99.5
   Chorismate → Prephenate  (cytosol)
   Genes: WP_026964202.1 or WP_026965024.1 or WP_026965785.1 or WP_051375544.1

19. Prephenate dehydrogenase (PPND), EC 1.3.1.12
   NAD+ + Prephenate → 3-(4-Hydroxyphenyl)pyruvate + CO2 + NADH  (cytosol)
   Genes: WP_051375542.1 or WP_051375543.1

20. Prephenate dehydratase (PPNDH), EC 4.2.1.91
   H+ + Prephenate → CO2 + H2O + Phenylpyruvate  (cytosol)
   Genes: WP_026963250.1

Genes: WP_035466855.1, WP_051375195.1, WP_084453646.1, WP_026964049.1, WP_026964202.1, WP_026965024.1, WP_026965785.1, WP_051375544.1, WP_026965026.1, WP_084453619.1, WP_035466858.1, WP_084453476.1, WP_026965022.1, WP_026963299.1, WP_026963667.1, WP_026964486.1, WP_035466292.1, WP_051375110.1, WP_051375542.1, WP_051375543.1, WP_026963250.1, WP_035466851.1, WP_084453616.1, WP_084453474.1, WP_026965020.1, WP_051375545.1